# Glutathione metabolism - Kluyvera intermedia
KEGG pathway kie00480
Organism: Kluyvera intermedia (Prokaryotes > Bacteria > Enterobacteria > Kluyvera)
Projected from a reference pathway through KEGG orthologs, so not all of it need apply to this organism.
Class: Metabolism > Metabolism of other amino acids

Glutathione biosynthesis, glutamate => glutathione (module M00118, complete in this genome)
1. L-Glutamate => gamma-L-Glutamyl-L-cysteine. ATP + L-Glutamate + L-Cysteine <=> ADP + Orthophosphate + gamma-L-Glutamyl-L-cysteine (R00894, EC 6.3.2.2). Catalysed by glutamate---cysteine ligase: gshA (NCTC12125_05025); glutamate---cysteine ligase / carboxylate-amine ligase: ybdK (NCTC12125_00409).
2. gamma-L-Glutamyl-L-cysteine => Glutathione. ATP + gamma-L-Glutamyl-L-cysteine + Glycine <=> ADP + Orthophosphate + Glutathione (R00497, EC 6.3.2.3). Catalysed by glutathione synthase: gshB (NCTC12125_04693).

Further reactions
- 5-Oxoproline => L-Glutamate. ATP + 5-Oxoproline + 2 H2O <=> ADP + Orthophosphate + L-Glutamate (R00251, EC 3.5.2.9). Catalysed by 5-oxoprolinase (ATP-hydrolysing) subunit A: ybgL (NCTC12125_02272); 5-oxoprolinase (ATP-hydrolysing) subunit B: kipI (NCTC12125_02274); 5-oxoprolinase (ATP-hydrolysing) subunit C: NCTC12125_02273.
- NADPH + Glutathione disulfide => NADP+ + Glutathione. 2 Glutathione + NADP+ <=> Glutathione disulfide + NADPH + H+ (R00115, EC 1.8.1.7). Catalysed by glutathione reductase (NADPH): gor_1 (NCTC12125_04107).
- Glutathione => Glutathione disulfide. Hydrogen peroxide + 2 Glutathione <=> Glutathione disulfide + 2 H2O (R00274, EC 1.11.1.9). Catalysed by glutathione peroxidase: bsaA_1 (NCTC12125_01138), bsaA_2 (NCTC12125_01367).
- Glutathione => Cys-Gly + L-Glutamate. Glutathione + H2O <=> Cys-Gly + L-Glutamate (R00494, EC 3.4.19.13). Catalysed by gamma-glutamyltranspeptidase / glutathione hydrolase: ggt (NCTC12125_04207).
- Cys-Gly => Glycine + L-Cysteine. Cys-Gly + H2O <=> L-Cysteine + Glycine (R00899, EC 3.4.11.1, 3.4.11.2, 3.4.11.23, 3.4.13.-). Catalysed by leucyl aminopeptidase: pepA_1 (NCTC12125_00238), pepA_2 (NCTC12125_03168); aminopeptidase N: pepN (NCTC12125_02023); dipeptidase D: pepD (NCTC12125_02785); PepB aminopeptidase: pepB (NCTC12125_00193).
- Glutathione + L-Amino acid => (5-L-Glutamyl)-L-amino acid + Cys-Gly. Glutathione + L-Amino acid <=> Cys-Gly + (5-L-Glutamyl)-L-amino acid (R01262, EC 2.3.2.2). Catalysed by gamma-glutamyltranspeptidase / glutathione hydrolase: ggt.
- Spermidine + Glutathione => Glutathionylspermidine. ATP + Glutathione + Spermidine <=> ADP + Orthophosphate + Glutathionylspermidine (R01917, EC 6.3.1.8). Catalysed by glutathionylspermidine amidase/synthetase: gsp_2 (NCTC12125_04615).
- Glutathionylspermidine => Spermidine + Glutathione. Glutathionylspermidine + H2O <=> Glutathione + Spermidine (R01918, EC 3.5.1.78). Catalysed by glutathionylspermidine amidase/synthetase: gsp_2.
- RX + Glutathione => R-S-Glutathione. RX + Glutathione <=> Halide + R-S-Glutathione (R03522, EC 2.5.1.18). Catalysed by glutathione S-transferase: yfcF (NCTC12125_00375), gstB (NCTC12125_02140), gstA (NCTC12125_01481), NCTC12125_04788.
- R-S-Glutathione => R-S-Cysteinylglycine + L-Glutamate. R-S-Glutathione + H2O <=> R-S-Cysteinylglycine + L-Glutamate (R03916, EC 2.3.2.2). Catalysed by gamma-glutamyltranspeptidase / glutathione hydrolase: ggt.
- R-S-Cysteinylglycine => S-Substituted L-cysteine + Glycine. R-S-Cysteinylglycine + H2O <=> S-Substituted L-cysteine + Glycine (R04951, EC 3.4.11.1, 3.4.11.2, 3.4.11.23, 3.4.13.-). Catalysed by leucyl aminopeptidase: pepA_1, pepA_2; aminopeptidase N: pepN; dipeptidase D: pepD; PepB aminopeptidase: pepB.
- Glutathione <=> Cys-Gly + 5-Oxoproline (R11861, EC 4.3.2.7). Catalysed by glutathione-specific gamma-glutamylcyclotransferase: NCTC12125_01075.
- NADP+ => NADPH. Isocitrate + NADP+ <=> 2-Oxoglutarate + CO2 + NADPH + H+ (R00267, EC 1.1.1.42). Catalysed by isocitrate dehydrogenase: icd_2 (NCTC12125_01751).
- NADP+ => NADPH. 6-Phospho-D-gluconate + NADP+ <=> D-Ribulose 5-phosphate + CO2 + NADPH + H+ (R01528, EC 1.1.1.44). Catalysed by 6-phosphogluconate dehydrogenase: gnd (NCTC12125_00639).
- NADP+ => NADPH. beta-D-Glucose 6-phosphate + NADP+ <=> D-Glucono-1,5-lactone 6-phosphate + NADPH + H+ (R02736, EC 1.1.1.363, 1.1.1.49). Catalysed by glucose-6-phosphate 1-dehydrogenase: zwf (NCTC12125_00944).
- L-Ornithine => Putrescine. L-Ornithine <=> Putrescine + CO2 (R00670, EC 4.1.1.17). Catalysed by ornithine decarboxylase: speC_2 (NCTC12125_04661), speC_1 (NCTC12125_02292).

Modules complete in this genome
- Glutathione biosynthesis, glutamate => glutathione (M00118)
